Lipoprotein biosynthesis (diacylglyceryl transfer) in Tepidibacillus fermentans

Class: Protein modification. Proteins placed by automatic annotation (unreviewed entries).

Member: phosphatidylglycerol--prolipoprotein diacylglyceryl transferase (EC 2.5.1.145). Genes: lgt (EDD72_11149, A0A4R3KGL8)
  L-cysteinyl-[prolipoprotein] + a 1,2-diacyl-sn-glycero-3-phospho-(1'-sn-glycerol) = an S-1,2-diacyl-sn-glyceryl-L-cysteinyl-[prolipoprotein] + sn-glycerol 1-phosphate + H(+) [RHEA:56712]
